AGORA2 Lachnospiraceae nov ERR171267: Peptide metabolism
Organism: Lachnospiraceae nov ERR171267
18 reactions and 6 genes.
Reactions are grouped by the subsystem they have in other AGORA2 strains.

reaction | equation | compartment | EC | gene rule | PMID
Hydrolysis of L-alanyl-L-aspartate | L-alanyl-L-aspartate + H2O ⇌ L-alanine + L-aspartate | cytoplasm | 3.4.11.23 | ERR171267.contigs.RAST.CDS.4537 or ERR171267.contigs.RAST.CDS.5766 or ERR171267.contigs.RAST.CDS.688 or ERR171267.contigs.RAST.CDS.4865 or ERR171267.contigs.RAST.CDS.5070 or ERR171267.contigs.RAST.CDS.2524 | -
Hydrolysis of L-alanyl-L-glutamine | L-alanyl-L-glutamine + H2O ⇌ L-alanine + L-glutamine | cytoplasm | 3.4.11.23 | ERR171267.contigs.RAST.CDS.4537 or ERR171267.contigs.RAST.CDS.5766 or ERR171267.contigs.RAST.CDS.2524 or ERR171267.contigs.RAST.CDS.5070 or ERR171267.contigs.RAST.CDS.4865 or ERR171267.contigs.RAST.CDS.688 | -
Hydrolysis of L-alanyl-L-glutamate | L-alanyl-L-glutamate + H2O ⇌ L-alanine + L-glutamate | cytoplasm | 3.4.11.23 | ERR171267.contigs.RAST.CDS.4537 or ERR171267.contigs.RAST.CDS.5766 or ERR171267.contigs.RAST.CDS.5070 or ERR171267.contigs.RAST.CDS.2524 or ERR171267.contigs.RAST.CDS.688 or ERR171267.contigs.RAST.CDS.4865 | -
Hydrolysis of L-alanylglycine | L-alanylglycine + H2O ⇌ L-alanine + Glycine | cytoplasm | 3.4.11.23 | ERR171267.contigs.RAST.CDS.4537 or ERR171267.contigs.RAST.CDS.5766 or ERR171267.contigs.RAST.CDS.4865 or ERR171267.contigs.RAST.CDS.688 or ERR171267.contigs.RAST.CDS.2524 or ERR171267.contigs.RAST.CDS.5070 | -
Hydrolysis of L-alanyl-L-histidine | L-alanyl-L-histidine + H2O ⇌ L-alanine + L-histidine | cytoplasm | 3.4.11.23 | ERR171267.contigs.RAST.CDS.5766 or ERR171267.contigs.RAST.CDS.4537 or ERR171267.contigs.RAST.CDS.4865 or ERR171267.contigs.RAST.CDS.688 or ERR171267.contigs.RAST.CDS.2524 or ERR171267.contigs.RAST.CDS.5070 | -
Hydrolysis of L-alanyl-L-leucine | L-alanyl-L-leucine + H2O ⇌ L-alanine + L-leucine | cytoplasm | 3.4.11.23 | ERR171267.contigs.RAST.CDS.5766 or ERR171267.contigs.RAST.CDS.4537 or ERR171267.contigs.RAST.CDS.2524 or ERR171267.contigs.RAST.CDS.5070 or ERR171267.contigs.RAST.CDS.4865 or ERR171267.contigs.RAST.CDS.688 | -
Hydrolysis of L-alanyl-L-threonine | L-alanyl-L-threonine + H2O ⇌ L-alanine + L-threonine | cytoplasm | 3.4.11.23 | ERR171267.contigs.RAST.CDS.5766 or ERR171267.contigs.RAST.CDS.4537 or ERR171267.contigs.RAST.CDS.5070 or ERR171267.contigs.RAST.CDS.2524 or ERR171267.contigs.RAST.CDS.688 or ERR171267.contigs.RAST.CDS.4865 | -
Hydrolysis of L-methionyl-L-alanine | H2O + L-methionyl-L-alanine ⇌ L-alanine + L-methionine | cytoplasm | 3.4.11.23 | ERR171267.contigs.RAST.CDS.5766 or ERR171267.contigs.RAST.CDS.4537 or ERR171267.contigs.RAST.CDS.4865 or ERR171267.contigs.RAST.CDS.688 or ERR171267.contigs.RAST.CDS.2524 or ERR171267.contigs.RAST.CDS.5070 | -
Hydrolysis of Glycyl-L-methionine | Glycyl-L-methionine + H2O ⇌ Glycine + L-methionine | cytoplasm | 3.4.11.23 | ERR171267.contigs.RAST.CDS.4537 or ERR171267.contigs.RAST.CDS.5766 or ERR171267.contigs.RAST.CDS.2524 or ERR171267.contigs.RAST.CDS.5070 or ERR171267.contigs.RAST.CDS.4865 or ERR171267.contigs.RAST.CDS.688 | -
Hydrolysis of Glycyl-L-asparagine | Glycyl-L-asparagine + H2O ⇌ L-asparagine + Glycine | cytoplasm | 3.4.11.23 | ERR171267.contigs.RAST.CDS.5766 or ERR171267.contigs.RAST.CDS.4537 or ERR171267.contigs.RAST.CDS.688 or ERR171267.contigs.RAST.CDS.4865 or ERR171267.contigs.RAST.CDS.5070 or ERR171267.contigs.RAST.CDS.2524 | -
Hydrolysis of Glycyl-L-aspartate | Glycyl-L-aspartate + H2O ⇌ L-aspartate + Glycine | cytoplasm | 3.4.11.23 | ERR171267.contigs.RAST.CDS.4537 or ERR171267.contigs.RAST.CDS.5766 or ERR171267.contigs.RAST.CDS.5070 or ERR171267.contigs.RAST.CDS.2524 or ERR171267.contigs.RAST.CDS.688 or ERR171267.contigs.RAST.CDS.4865 | -
Hydrolysis of Glycyl-L-glutamine | Glycyl-L-glutamine + H2O ⇌ L-glutamine + Glycine | cytoplasm | 3.4.11.23 | ERR171267.contigs.RAST.CDS.4537 or ERR171267.contigs.RAST.CDS.5766 or ERR171267.contigs.RAST.CDS.2524 or ERR171267.contigs.RAST.CDS.5070 or ERR171267.contigs.RAST.CDS.4865 or ERR171267.contigs.RAST.CDS.688 | -
Hydrolysis of Glycyl-L-glutamate | Glycyl-L-glutamate + H2O ⇌ L-glutamate + Glycine | cytoplasm | 3.4.11.23 | ERR171267.contigs.RAST.CDS.5766 or ERR171267.contigs.RAST.CDS.4537 or ERR171267.contigs.RAST.CDS.5070 or ERR171267.contigs.RAST.CDS.2524 or ERR171267.contigs.RAST.CDS.688 or ERR171267.contigs.RAST.CDS.4865 | -
Hydrolysis of Glycylleucine | Glycylleucine + H2O ⇌ Glycine + L-leucine | cytoplasm | 3.4.11.2 | ERR171267.contigs.RAST.CDS.4537 or ERR171267.contigs.RAST.CDS.5766 or ERR171267.contigs.RAST.CDS.688 or ERR171267.contigs.RAST.CDS.4865 or ERR171267.contigs.RAST.CDS.5070 or ERR171267.contigs.RAST.CDS.2524 | -
Hydrolysis of Glycylphenylalanine | Glycylphenylalanine + H2O ⇌ Glycine + L-phenylalanine | cytoplasm | 3.4.11.2 | ERR171267.contigs.RAST.CDS.5766 or ERR171267.contigs.RAST.CDS.4537 or ERR171267.contigs.RAST.CDS.5070 or ERR171267.contigs.RAST.CDS.2524 or ERR171267.contigs.RAST.CDS.688 or ERR171267.contigs.RAST.CDS.4865 | -
Hydrolysis of Prolylglycine | Glycylproline + H2O ⇌ Glycine + L-proline | cytoplasm | 3.4.13.18 | ERR171267.contigs.RAST.CDS.5766 or ERR171267.contigs.RAST.CDS.4537 or ERR171267.contigs.RAST.CDS.5070 or ERR171267.contigs.RAST.CDS.2524 or ERR171267.contigs.RAST.CDS.688 or ERR171267.contigs.RAST.CDS.4865 | -
Hydrolysis of Glycyl-L-tyrosine | Glycyl-L-tyrosine + H2O ⇌ Glycine + L-tyrosine | cytoplasm | 3.4.11.23 | ERR171267.contigs.RAST.CDS.5766 or ERR171267.contigs.RAST.CDS.4537 or ERR171267.contigs.RAST.CDS.4865 or ERR171267.contigs.RAST.CDS.688 or ERR171267.contigs.RAST.CDS.2524 or ERR171267.contigs.RAST.CDS.5070 | -
Gly-Cys aminopeptidase | Gly-Cys + H2O → L-cysteine + Glycine | cytoplasm | - | ERR171267.contigs.RAST.CDS.5766 or ERR171267.contigs.RAST.CDS.4537 or ERR171267.contigs.RAST.CDS.4865 or ERR171267.contigs.RAST.CDS.688 or ERR171267.contigs.RAST.CDS.2524 or ERR171267.contigs.RAST.CDS.5070 | -

Genes: ERR171267.contigs.RAST.CDS.4537, ERR171267.contigs.RAST.CDS.5766, ERR171267.contigs.RAST.CDS.688, ERR171267.contigs.RAST.CDS.4865, ERR171267.contigs.RAST.CDS.5070, ERR171267.contigs.RAST.CDS.2524